MapMan bin: Vesicle trafficking > post-Golgi trafficking > target membrane fusion > membrane fusion complexes > Qc-type SNARE components > SFT12-group component
Species: Zea mays
Database: MapMan bin assignment (PLAZA 5.0)
Identifier: 22.3.5.1.4.5
Parent bin: Vesicle trafficking > post-Golgi trafficking > target membrane fusion > membrane fusion complexes > Qc-type SNARE components

Genes assigned to this bin (2):
- LOC100276126 (uncharacterized LOC100276126)
- LOC100382407 (uncharacterized LOC100382407)
